Organism: Acetomicrobium thermoterrenum DSM 13490. Proteins placed by automatic annotation (unreviewed entries).

Sub-pathway: (S)-dihydroorotate from bicarbonate
Step 2 of 3: aspartate carbamoyltransferase (EC 2.1.3.2). Genes: pyrB (SAMN03080603_00214, A0A1H3DLR3)
  carbamoyl phosphate + L-aspartate = N-carbamoyl-L-aspartate + phosphate + H(+) [RHEA:20013]
Step 3 of 3: dihydroorotase (EC 3.5.2.3). Genes: pyrC (SAMN03080603_00215, A0A1H3DLT5)
  (S)-dihydroorotate + H2O = N-carbamoyl-L-aspartate + H(+) [RHEA:24296]

Sub-pathway: UMP from orotate
Step 1 of 2: orotate phosphoribosyltransferase (EC 2.4.2.10). Genes: pyrE (SAMN03080603_00219, A0A1H3DM07)
  orotidine 5'-phosphate + diphosphate = orotate + 5-phospho-alpha-D-ribose 1-diphosphate [RHEA:10380]
Step 2 of 2: orotidine-5'-phosphate decarboxylase (EC 4.1.1.23). Genes: pyrF (SAMN03080603_00218, A0A1H3DLZ1)
  orotidine 5'-phosphate + H(+) = UMP + CO2 [RHEA:11596]

Not placed at a step:
Member. Genes: pyrD (SAMN03080603_00217, A0A1H3DLX4)
  (S)-dihydroorotate + A = orotate + AH2 [RHEA:18073]
Other members. Genes: SAMN03080603_00366 (A0A1H3E1P7)

Pathway: UMP biosynthesis via de novo pathway (pyrimidine metabolism) in Acetomicrobium thermoterrenum DSM 13490.
